Glycogen biosynthesis in Chiloscyllium punctatum

Class: Glycan biosynthesis. Proteins placed by automatic annotation (unreviewed entries).

Member: glycogen(starch) synthase (EC 2.4.1.11). Genes: chiPu_0018270 (A0A401RM35), chiPu_0009366 (A0A401SKI9), chiPu_0011498 (A0A401SRN8), chiPu_0012203 (A0A401STP4), chiPu_0027334 (A0A401TLV9)
  [(1->4)-alpha-D-glucosyl](n) + UDP-alpha-D-glucose = [(1->4)-alpha-D-glucosyl](n+1) + UDP + H(+) [RHEA:18549]
Member: UTP--glucose-1-phosphate uridylyltransferase (EC 2.7.7.9). Genes: chiPu_0015975 (A0A401T479)
  alpha-D-glucose 1-phosphate + UTP + H(+) = UDP-alpha-D-glucose + diphosphate [RHEA:19889]
